Organism: Engelhardtia mirabilis. Proteins placed by automatic annotation (unreviewed entries).

Sub-pathway: L-proline from L-glutamate 5-semialdehyde
Step 1 of 1: pyrroline-5-carboxylate reductase (EC 1.5.1.2). Genes: proC (Pla133_33940, A0A518BMU4)
  L-proline + NAD(+) = (S)-1-pyrroline-5-carboxylate + NADH + 2 H(+) [RHEA:14105]
  L-proline + NADP(+) = (S)-1-pyrroline-5-carboxylate + NADPH + 2 H(+) [RHEA:14109]

Pathway: L-proline biosynthesis (amino-acid biosynthesis) in Engelhardtia mirabilis.
